Organism: Asparagus officinalis
Source: MapMan bin assignment (PLAZA 5.0)

Genes assigned to this bin (1):
- evm.TU.AsparagusV1_10.106.V1.1

MapMan bin: Cellular respiration > oxidative phosphorylation > NADH dehydrogenase complex > non-core modules > beta subcomplex > component NDUFB10
Identifier: 2.4.1.4.2.8
Parent bin: Cellular respiration > oxidative phosphorylation > NADH dehydrogenase complex > non-core modules > beta subcomplex
